Organism: Lotus japonicus
Source: MapMan bin assignment (MapMan store resource 543)

Genes assigned to this bin (3):
- lotjagi5g1v0169800
- lotjagi5g1v0312000
- lotjagi5g1v0312100

MapMan bin: Protein homeostasis > protein storage > seed storage protein activities > 7S globulin family > globulin seed storage protein (PAP85)
Identifier: 19.5.1.4.3
Parent bin: Protein homeostasis > protein storage > seed storage protein activities > 7S globulin family
